# Protein biosynthesis > organelle machinery > plastidial ribosome > large ribosomal subunit proteome

Organism: Arabidopsis thaliana
Source: MapMan bin assignment (PLAZA 5.0)

Protein biosynthesis > organelle machinery > plastidial ribosome > large ribosomal subunit proteome > component psRPL1 (1):
EMB3126

Protein biosynthesis > organelle machinery > plastidial ribosome > large ribosomal subunit proteome > component psRPL12 (3):
- RPL12-A (ribosomal protein L12-A)
- RPL12-B (ribosomal protein L12-B)
- RPL12-C (ribosomal protein L12-C)

Protein biosynthesis > organelle machinery > plastidial ribosome > large ribosomal subunit proteome > component psRPL13 (1):
- emb1473 (Ribosomal protein L13 family protein)

Protein biosynthesis > organelle machinery > plastidial ribosome > large ribosomal subunit proteome > component psRPL14 (1):
- rpl14 (ribosomal protein L14)

Protein biosynthesis > organelle machinery > plastidial ribosome > large ribosomal subunit proteome > component psRPL15 (1):
RPL15

Protein biosynthesis > organelle machinery > plastidial ribosome > large ribosomal subunit proteome > component psRPL16 (1):
rpl16

Protein biosynthesis > organelle machinery > plastidial ribosome > large ribosomal subunit proteome > component psRPL17 (1):
AT3G54210

Protein biosynthesis > organelle machinery > plastidial ribosome > large ribosomal subunit proteome > component psRPL18 (1):
- EMB3105 (Ribosomal L18p/L5e family protein)

Protein biosynthesis > organelle machinery > plastidial ribosome > large ribosomal subunit proteome > component psRPL19 (2):
- AT4G17560 (Ribosomal protein L19 family protein)
- AT5G47190 (Ribosomal protein L19 family protein)

Protein biosynthesis > organelle machinery > plastidial ribosome > large ribosomal subunit proteome > component psRPL20 (1):
rpl20

Protein biosynthesis > organelle machinery > plastidial ribosome > large ribosomal subunit proteome > component psRPL21 (1):
RPL21C

Protein biosynthesis > organelle machinery > plastidial ribosome > large ribosomal subunit proteome > component psRPL2 (1):
rpl2

Protein biosynthesis > organelle machinery > plastidial ribosome > large ribosomal subunit proteome > component psRPL22 (1):
rpl22

Protein biosynthesis > organelle machinery > plastidial ribosome > large ribosomal subunit proteome > component psRPL23 (1):
rpl23

Protein biosynthesis > organelle machinery > plastidial ribosome > large ribosomal subunit proteome > component psRPL24 (1):
RPL24

Protein biosynthesis > organelle machinery > plastidial ribosome > large ribosomal subunit proteome > component psRPL27 (1):
- RPL27 (ribosomal protein large subunit 27)

Protein biosynthesis > organelle machinery > plastidial ribosome > large ribosomal subunit proteome > component psRPL28 (1):
- PRPL28 (Ribosomal L28 family)

Protein biosynthesis > organelle machinery > plastidial ribosome > large ribosomal subunit proteome > component psRPL29 (1):
AT5G65220

Protein biosynthesis > organelle machinery > plastidial ribosome > large ribosomal subunit proteome > component psRPL31 (1):
- emb2184 (Ribosomal protein L31)

Protein biosynthesis > organelle machinery > plastidial ribosome > large ribosomal subunit proteome > component psRPL32 (1):
- rpl32 (ribosomal protein L32)

Protein biosynthesis > organelle machinery > plastidial ribosome > large ribosomal subunit proteome > component psRPL33 (1):
rpl33

Protein biosynthesis > organelle machinery > plastidial ribosome > large ribosomal subunit proteome > component psRPL34 (1):
- AT1G29070 (Ribosomal protein L34)

Protein biosynthesis > organelle machinery > plastidial ribosome > large ribosomal subunit proteome > component psRPL3 (1):
AT2G43030

Protein biosynthesis > organelle machinery > plastidial ribosome > large ribosomal subunit proteome > component psRPL35 (1):
PRPL35

Protein biosynthesis > organelle machinery > plastidial ribosome > large ribosomal subunit proteome > component psRPL36 (1):
rpl36

Protein biosynthesis > organelle machinery > plastidial ribosome > large ribosomal subunit proteome > component psPSRP5 (1):
- PSRP5 (plastid-specific 50S ribosomal protein 5)

Protein biosynthesis > organelle machinery > plastidial ribosome > large ribosomal subunit proteome > component psPSRP6 (1):
PSRP6

Protein biosynthesis > organelle machinery > plastidial ribosome > large ribosomal subunit proteome > component psRPL4 (1):
RPL4

Protein biosynthesis > organelle machinery > plastidial ribosome > large ribosomal subunit proteome > component psRPL5 (1):
AT4G01310

Protein biosynthesis > organelle machinery > plastidial ribosome > large ribosomal subunit proteome > component psRPL6 (1):
- emb2394 (Ribosomal protein L6 family)

Protein biosynthesis > organelle machinery > plastidial ribosome > large ribosomal subunit proteome > component psRPL9 (1):
RPL9

Protein biosynthesis > organelle machinery > plastidial ribosome > large ribosomal subunit proteome > component psRPL10 or mtRPL10 (2):
AT3G12370 EMB3136

Protein biosynthesis > organelle machinery > plastidial ribosome > large ribosomal subunit proteome > component psRPL11 (1):
PRPL11

Identifier: 17.7.2.1
Parent bin: Protein biosynthesis > organelle machinery > plastidial ribosome
Child terms with annotated genes: Protein biosynthesis > organelle machinery > plastidial ribosome > large ribosomal subunit proteome > component psRPL1 (1); Protein biosynthesis > organelle machinery > plastidial ribosome > large ribosomal subunit proteome > component psRPL12 (3); Protein biosynthesis > organelle machinery > plastidial ribosome > large ribosomal subunit proteome > component psRPL13 (1); Protein biosynthesis > organelle machinery > plastidial ribosome > large ribosomal subunit proteome > component psRPL14 (1); Protein biosynthesis > organelle machinery > plastidial ribosome > large ribosomal subunit proteome > component psRPL15 (1); Protein biosynthesis > organelle machinery > plastidial ribosome > large ribosomal subunit proteome > component psRPL16 (1); Protein biosynthesis > organelle machinery > plastidial ribosome > large ribosomal subunit proteome > component psRPL17 (1); Protein biosynthesis > organelle machinery > plastidial ribosome > large ribosomal subunit proteome > component psRPL18 (1); Protein biosynthesis > organelle machinery > plastidial ribosome > large ribosomal subunit proteome > component psRPL19 (2); Protein biosynthesis > organelle machinery > plastidial ribosome > large ribosomal subunit proteome > component psRPL20 (1); Protein biosynthesis > organelle machinery > plastidial ribosome > large ribosomal subunit proteome > component psRPL21 (1); Protein biosynthesis > organelle machinery > plastidial ribosome > large ribosomal subunit proteome > component psRPL2 (1); Protein biosynthesis > organelle machinery > plastidial ribosome > large ribosomal subunit proteome > component psRPL22 (1); Protein biosynthesis > organelle machinery > plastidial ribosome > large ribosomal subunit proteome > component psRPL23 (1); Protein biosynthesis > organelle machinery > plastidial ribosome > large ribosomal subunit proteome > component psRPL24 (1); Protein biosynthesis > organelle machinery > plastidial ribosome > large ribosomal subunit proteome > component psRPL27 (1); Protein biosynthesis > organelle machinery > plastidial ribosome > large ribosomal subunit proteome > component psRPL28 (1); Protein biosynthesis > organelle machinery > plastidial ribosome > large ribosomal subunit proteome > component psRPL29 (1); Protein biosynthesis > organelle machinery > plastidial ribosome > large ribosomal subunit proteome > component psRPL31 (1); Protein biosynthesis > organelle machinery > plastidial ribosome > large ribosomal subunit proteome > component psRPL32 (1); Protein biosynthesis > organelle machinery > plastidial ribosome > large ribosomal subunit proteome > component psRPL33 (1); Protein biosynthesis > organelle machinery > plastidial ribosome > large ribosomal subunit proteome > component psRPL34 (1); Protein biosynthesis > organelle machinery > plastidial ribosome > large ribosomal subunit proteome > component psRPL3 (1); Protein biosynthesis > organelle machinery > plastidial ribosome > large ribosomal subunit proteome > component psRPL35 (1); Protein biosynthesis > organelle machinery > plastidial ribosome > large ribosomal subunit proteome > component psRPL36 (1); Protein biosynthesis > organelle machinery > plastidial ribosome > large ribosomal subunit proteome > component psPSRP5 (1); Protein biosynthesis > organelle machinery > plastidial ribosome > large ribosomal subunit proteome > component psPSRP6 (1); Protein biosynthesis > organelle machinery > plastidial ribosome > large ribosomal subunit proteome > component psRPL4 (1); Protein biosynthesis > organelle machinery > plastidial ribosome > large ribosomal subunit proteome > component psRPL5 (1); Protein biosynthesis > organelle machinery > plastidial ribosome > large ribosomal subunit proteome > component psRPL6 (1); Protein biosynthesis > organelle machinery > plastidial ribosome > large ribosomal subunit proteome > component psRPL9 (1); Protein biosynthesis > organelle machinery > plastidial ribosome > large ribosomal subunit proteome > component psRPL10 or mtRPL10 (2); Protein biosynthesis > organelle machinery > plastidial ribosome > large ribosomal subunit proteome > component psRPL11 (1)
